D-glucarate degradation in Geodermatophilus obscurus

Class: Carbohydrate acid metabolism. Proteins placed by automatic annotation (unreviewed entries).

Sub-pathway: 2,5-dioxopentanoate from D-glucarate
Step 2 of 2: 5-dehydro-4-deoxyglucarate dehydratase (EC 4.2.1.41). Genes: SAMN05660359_00634 (A0A1I5CXX5)
  5-dehydro-4-deoxy-D-glucarate + H(+) = 2,5-dioxopentanoate + CO2 + H2O [RHEA:24608]
